A KEGG organism pathway
Organism: Sander lucioperca (pikeperch) (Eukaryotes > Animals > Fishes > other Teleostei)
The steps and any description are KEGG's general ones. This genome's genes are matched to them by orthology.

## Interactions and regulation (reference wiring, genes placed by orthology)
  slc8a4b group (slc8a4b, slc8a1a, slc8a2b, slc8a3, slc8a2a, slc8a4a, slc8a1b) is linked to Sodium cation and Calcium cation (relation type not given).
  Calcium cation is linked to plcd1a group (plcd1a, plcd1b, plcd3a, 116036882 [PLCD], 116053544 [PLCD], 116061889 [PLCD], 116067518 [PLCD]) and mcu (relation type not given).
  plcd1a group is linked to itpr1b group (itpr1b, itpr2, itpr3, 116065778 [ITPR1]) via D-myo-Inositol 1,4,5-trisphosphate.
  plcd1a group is linked to prkcaa group (prkcaa, prkcab, prkcg, 116057228 [PRKCB], 116065376 [PRKCB]) via Diacylglycerol.
  itpr1b group is linked to Calcium cation (relation type not given).
  prkcaa group is linked to Calcium cation (relation type not given).
  chrm3a group (chrm3a, chrm5a, chrm5b, adrb1, adrb2a, adrb3a, drd1b, drd1a, hrh2a, hrh2b, htr4, htr6, htr7c, adora2ab, adora2b, drd5a, 116067505 [CHRM3], 116037077 [ADRB2], 116040592 [DRD1], si:dkey-247m21.3, 116052235 [HTR4], 116053766 [HTR5], 116061782 [HTR7], 116051639 [ADORA2A], 116056393 [DRD5], 116061138 [DRD5]) activates gnas/116051389 [GNAS].
  gnas/116051389 [GNAS] activates adcy2b group (adcy2b, adcy2a, adcy7, adcy8, adcy9a, 116038182 [ADCY1], 116046040 [ADCY1], 116066254 [ADCY3], 116066597 [ADCY3], si:dkey-206f10.1, 116059342 [ADCY9]).
  adcy2b group is linked to prkacab group (prkacab, prkacbb, prkacba, prkacaa) via 3',5'-Cyclic AMP.
  atp2b2 group (atp2b2, atp2b3b, atp2b1a, 116036252 [ATP2B], 116047816 [ATP2B], 116048394 [ATP2B]) is linked to Calcium cation (relation type not given).
  stim1a group (stim1a, stim2a, stim2b, 116036420 [STIM1]) activates orai1b/orai2/116062327 [ORAI1].
  orai1b/orai2/116062327 [ORAI1] is linked to Calcium cation (relation type not given).
  116048263 [SLN] inhibits atp2a2b group (atp2a2b, atp2a3, atp2a1l, atp2a1, 116051657 [ATP2A], si:dkey-28b4.8).
  atp2a2b group is linked to Calcium cation (relation type not given).
  The complex of vdac1 group (vdac1, vdac2, vdac3, 116061214 [VDAC2], zgc:56235) + ppifa/116061264 [PPIF] + slc25a4/slc25a5/si:dkey-251i10.1 is linked to Calcium cation (relation type not given).
  tnnc1a group (tnnc1a, tnnc2.2, 116050917 [TNNC1], si:rp71-17i16.4) is linked to Calcium cation (relation type not given).
  cacna1c group (cacna1c, cacna1db, cacna1da, cacna1fa, cacna1fb) is linked to Calcium cation (relation type not given).
  cacna1c group activates ryr1b group (ryr1b, ryr1a, ryr2b, ryr2a, ryr3, 116035508 [RYR3]).
  ryr1b group is linked to Calcium cation (relation type not given).
  cacna1ab group (cacna1ab, cacna1aa, cacna1bb, cacna1ba, cacna1eb, cacna1ea) is linked to Calcium cation (relation type not given).
  cacna1g/116038127 [CACNA1H]/116038179 [CACNA1H] is linked to Calcium cation (relation type not given).
  grin1a group (grin1a, grin1b, grin2aa, grin2bb, grin2ca, grin2da, grin2db, grin3a, grin3ba, grin3bb, p2rx2, p2rx3a, p2rx3b, p2rx5, p2rx7, 116065533 [GRIN2B], 116061373 [GRIN2C], 116050513 [P2RX4], 116046528 [P2RX5]) is linked to Calcium cation (relation type not given).
  116061249 [HRC] binds 116061847 [TRDN].
  116061249 [HRC] binds atp2a2b group.
  phkg2 group (phkg2, phkg1a, phka1a, phka2, phkb) binds calm2a group (calm2a, calml4a, calm3a, calml4b, calm1a, 116041941 [CALM], 116051273 [CALM]).
  calm2a group activates mylk4b group (mylk4b, mylk4a, mylk5, mylkb, 116061231 [MYLK]), pde1cb group (pde1cb, pde1a, pde1ca, 116051592 [PDE1]) and adcy8 group (adcy8, 116038182 [ADCY1], 116046040 [ADCY1], 116066254 [ADCY3], 116066597 [ADCY3], si:dkey-206f10.1).
  calm2a group is linked to Calcium cation (relation type not given).
  calm2a group binds nos1.
  ppp3cb group (ppp3cb, ppp3ccb, ppp3cca, ppp3r1a, 116039874 [PPP3C], 116064701 [PPP3C], 116059221 [PPP3R]) binds calm2a group.
  ppp3cb group activates nfatc1 group (nfatc1, nfatc2a, nfatc3a, nfatc4, 116035329 [NFATC1], 116051528 [NFATC2], 116036317 [NFATC3]) and tfeb by dephosphorylation.
  camk1db group (camk1db, camk1a, camk1gb, camk1da, camk1b, camk2d2, camk2b2, camk2d1, camk2b1, camk2a, 116034593 [CAMK1], 116061519 [CAMK2], 116061713 [CAMK2], si:ch73-60h1.1) binds calm2a group.
  egf group (egf, tgfa, pdgfab, pdgfba, pdgfd, pdgfc, fgf1a, fgf2, fgf20b, fgf3, fgf4, fgf8b, fgf9, fgf17, fgf18a, fgf8a, fgf5, fgf10b, fgf7, fgf24, fgf22, fgf16, fgf19, fgf21, fgf23, vegfba, vegfaa, vegfab, vegfd, vegfc, ngfb, ngfa, hgfb, hgfa, mst1, gdnfa, 116042707 [PDGFA], 116037089 [FGF1], 116042909 [FGF], 116053017 [FGF], 116060139 [FGF], 116064232 [FGF], 116053027 [FGF23], 116044691 [VEGFC_D], 116056550 [GDNF]) activates egfra group (egfra, erbb2, erbb3b, erbb3a, pdgfra, pdgfrb, fgfr1a, fgfr2, fgfr3, fgfr4, flt1, kdrl, flt4, kdr, ntrk1, ntrk2a, ntrk2b, ntrk3a, ntrk3b, met, mst1rb, ret, 116056499 [EGFR], 116044446 [ERBB4], 116050203 [ERBB4], 116062368 [PDGFRB], 116041780 [FGFR1], 116050702 [FGFR1], si:ch211-167j9.5, 116051312 [MST1R]).
  egfra group activates plcg1/plcg2/116038103 [PLCG1].
  plcg1/plcg2/116038103 [PLCG1] is linked to itpr1b group via D-myo-Inositol 1,4,5-trisphosphate.
  plcg1/plcg2/116038103 [PLCG1] is linked to prkcaa group via Diacylglycerol.
  f2r group (f2r, bdkrb1, chrm2a, chrm3a, adra1ab, adra1aa, adra1d, hrh1, htr2cl1, htr2b, agtr1b, cckar, cckbra, cckbrb, cxcr4b, ednraa, ednrba, ednrbb, ntsr1, tacr1a, tacr2, tacr3l, tacr3a, avpr1aa, oxtra, oxtrb, lhcgr, ptger1c, ptger3, ptgfr, tbxa2r, ptafr, trhra, trhr2, trhrb, ltb4r2b, cysltr1, cysltr3, grm1b, grm1a, grm5a, grm5b, 116062987 [F2R], 116057596 [BDKRB2], 116057682 [BDKRB2], 116057704 [BDKRB2], 116057705 [BDKRB2], 116062643 [CHRM2], 116067505 [CHRM3], 118494100 [ADRA1A], 116055914 [ADRA1B], 116064454 [ADRA1B], 116065935 [HTR2], 116046565 [GRPR], 116054505 [GRPR], 116055083 [CXCR4], 116036547 [EDNRB], 116041882 [TACR1], 116047909 [AVPR1A], 116039535 [PTGER1], 116046749 [PTGER1], 116043636 [TRHR]) activates gna11b group (gna11b, gna14a, 116056574 [GNAQ], 116062773 [GNAQ], 116055441 [GNA11], 116055393 [GNA15]).
  gna11b group activates plcb2 group (plcb2, plcb3, plcb1l, 116057948 [PLCB], 116061747 [PLCB]).
  plcb2 group is linked to itpr1b group via D-myo-Inositol 1,4,5-trisphosphate.
  plcb2 group is linked to prkcaa group via Diacylglycerol.
  116045014 [TRBV] activates plcg1/plcg2/116038103 [PLCG1].
  plce1 is linked to itpr1b group via D-myo-Inositol 1,4,5-trisphosphate.
  plce1 is linked to prkcaa group via Diacylglycerol.
  plce1 is linked to 3',5'-Cyclic AMP (relation type not given).
  116038420 [PLCZ] is linked to itpr1b group via D-myo-Inositol 1,4,5-trisphosphate.
  116038420 [PLCZ] is linked to prkcaa group via Diacylglycerol.
  casq1b group (casq1b, casq1a, casq2, 116044590 [CASQ2]) binds the complex of 116061847 [TRDN] + ryr1b group.
  ptk2bb/116044716 [PTK2B] is linked to Calcium cation (relation type not given).
  116048591 [CD38]/116048595 [CD38] is linked to ryr1b group via Cyclic ADP-ribose.
  116048591 [CD38]/116048595 [CD38] is linked to ATP and NADH (relation type not given).
  116048591 [CD38]/116048595 [CD38] is linked to tpcn1/tpcn2 via Nicotinic acid adenine dinucleotide phosphate.
  tpcn1/tpcn2 is linked to Calcium cation (relation type not given).
  sphk2 is linked to Sphingosine 1-phosphate (relation type not given).
  1-Phosphatidyl-1D-myo-inositol 3,5-bisphosphate is linked to tpcn1/tpcn2 and mcoln2/mcoln3b/mcoln3a (relation type not given).
  mcoln2/mcoln3b/mcoln3a is linked to Calcium cation (relation type not given).
  itpka group (itpka, itpkcb, itpkca, itpkb, si:ch73-22a13.3) is linked to Calcium cation (relation type not given).

## Genes
  phkg2 (116044288): phosphorylase b kinase gamma catalytic chain, liver/testis isoform [K00871; EC 2.7.11.19]
  phkg1a (116047992): phosphorylase kinase, gamma 1a (muscle) [K00871; EC 2.7.11.19]
  mylk4b (116038187): myosin light chain kinase 2, skeletal/cardiac muscle isoform X1 [K00907; EC 2.7.11.18]
  mylk4a (116046022): myosin light chain kinase 2, skeletal/cardiac muscle isoform X1 [K00907; EC 2.7.11.18]
  mylk5 (116059339): myosin light chain kinase, smooth muscle isoform X1 [K00907; EC 2.7.11.18]
  116061231: myosin light chain kinase, smooth muscle-like isoform X3 [K00907; EC 2.7.11.18]
  mylkb (116064213): myosin light chain kinase, smooth muscle isoform X1 [K00907; EC 2.7.11.18]
  itpka (116035461): inositol-trisphosphate 3-kinase A [K00911; EC 2.7.1.127]
  itpkcb (116047693): inositol-trisphosphate 3-kinase Cb [K00911; EC 2.7.1.127]
  si:ch73-22a13.3 (116052394): inositol-trisphosphate 3-kinase A [K00911; EC 2.7.1.127]
  itpkca (116064706): inositol-trisphosphate 3-kinase C isoform X1 [K00911; EC 2.7.1.127]
  itpkb (116066403): inositol-trisphosphate 3-kinase B isoform X1 [K00911; EC 2.7.1.127]
  116038103: phosphatidylinositol phospholipase C, gamma-1 [K01116; EC 3.1.4.11]
  plcg1 (116062265): 1-phosphatidylinositol 4,5-bisphosphate phosphodiesterase gamma-1 isoform X1 [K01116; EC 3.1.4.11]
  116048591: ADP-ribosyl cyclase/cyclic ADP-ribose hydrolase 1-like [K01242; EC 3.2.2.6, 2.4.99.20]
  116048595: ADP-ribosyl cyclase/cyclic ADP-ribose hydrolase 1-like [K01242; EC 3.2.2.6, 2.4.99.20]
  calm2a (116039356): calmodulin 2a (phosphorylase kinase, delta) [K02183]
  116041941: calmodulin-1 [K02183]
  calml4a (116043391): calmodulin-like protein 4a [K02183]
  calm3a (116047728): calmodulin 3a (phosphorylase kinase, delta) [K02183]
  116051273: calglandulin isoform X1 [K02183]
  calml4b (116054921): calmodulin-like protein 4 [K02183]
  calm1a (116065705): calmodulin-1a [K02183]
  ngfb (116051591): nerve growth factor, beta [K02582]
  ngfa (116058571): nerve growth factor, beta [K02582]
  prkcaa (116043004): protein kinase C, alpha, a isoform X1 [K02677; EC 2.7.11.13]
  prkcab (116059398): protein kinase C alpha type isoform X1 [K02677; EC 2.7.11.13]
  ntrk1 (116036003): high affinity nerve growth factor receptor isoform X1 [K03176; EC 2.7.10.1]
  f2r (116056818): proteinase-activated receptor 1 [K03914]
  116062987: proteinase-activated receptor 1-like [K03914]
  bdkrb1 (116057294): B1 bradykinin receptor [K03916]
  116057596: B2 bradykinin receptor-like [K03916]
  116057682: B2 bradykinin receptor-like [K03916]
  116057704: B2 bradykinin receptor-like [K03916]
  116057705: B2 bradykinin receptor-like [K03916]
  chrm2a (116060031): muscarinic acetylcholine receptor M2a [K04130]
  116062643: muscarinic acetylcholine receptor M2-like [K04130]
  chrm3a (116055934): muscarinic acetylcholine receptor M3 [K04131]
  116067505: muscarinic acetylcholine receptor M1 [K04131]
  chrm5a (116035829): muscarinic acetylcholine receptor M5a [K04133]
  chrm5b (116066264): muscarinic acetylcholine receptor M5b [K04133]
  adra1ab (116034858): alpha-1A adrenergic receptor [K04135]
  adra1aa (116054165): adrenoceptor alpha 1Aa [K04135]
  118494100: alpha-1A adrenergic receptor-like [K04135]
  116055914: alpha-1A adrenergic receptor-like [K04136]
  116064454: alpha-1A adrenergic receptor-like [K04136]
  adra1d (116052234): alpha-1D adrenergic receptor [K04137]
  adrb1 (116061397): beta-1 adrenergic receptor [K04141]
  116037077: beta-2 adrenergic receptor-like [K04142]
  adrb2a (116052070): adrenoceptor beta 2, surface a [K04142]
  adrb3a (116053894): adrenoceptor beta 3a [K04143]
  drd1b (116037092): dopamine receptor D1b [K04144]
  116040592: D(1) dopamine receptor-like [K04144]
  drd1a (116064450): D(1) dopamine receptor [K04144]
  hrh1 (116051331): histamine H1 receptor [K04149]
  hrh2a (116052684): histamine receptor H2a [K04150]
  hrh2b (116064697): histamine receptor H2b [K04150]
  htr2cl1 (116053364): 5-hydroxytryptamine (serotonin) receptor 2C, G protein-coupled-like 1 [K04157]
  htr2b (116055375): 5-hydroxytryptamine receptor 2B [K04157]
  116065935: 5-hydroxytryptamine receptor 2A-like [K04157]
  si:dkey-247m21.3 (116048896): 5-hydroxytryptamine receptor 4 [K04160]
  116052235: 5-hydroxytryptamine receptor 4 [K04160]
  htr4 (116062442): 5-hydroxytryptamine receptor 4 isoform X1 [K04160]
  116053766: 5-hydroxytryptamine receptor 5A [K04161]
  htr6 (116040900): 5-hydroxytryptamine receptor 6 [K04162]
  htr7c (116050624): 5-hydroxytryptamine receptor 7 [K04163]
  116061782: 5-hydroxytryptamine receptor 7-like [K04163]
  agtr1b (116053756): type-1 angiotensin II receptor [K04166]
  116046565: gastrin-releasing peptide receptor-like [K04169]
  116054505: gastrin-releasing peptide receptor-like [K04169]
  cxcr4b (116037714): C-X-C chemokine receptor type 4 [K04189]
  116055083: C-X-C chemokine receptor type 4-like [K04189]
  cckar (116043272): cholecystokinin receptor type A [K04194]
  cckbra (116044583): cholecystokinin receptor isoform X1 [K04194]
  cckbrb (116046897): cholecystokinin receptor [K04194]
  ednraa (116034242): endothelin receptor type Aa [K04197]
  116036547: endothelin receptor type B-like [K04198]
  ednrba (116055106): endothelin receptor Ba [K04198]
  ednrbb (116061818): endothelin receptor type B [K04198]
  ntsr1 (116041017): neurotensin receptor type 1 [K04211]
  116041882: substance-P receptor-like [K04222]
  tacr1a (116047648): tachykinin receptor 1a [K04222]
  tacr2 (116060695): substance-K receptor [K04223]
  tacr3l (116034327): tachykinin receptor 3-like [K04224]
  tacr3a (116034365): tachykinin receptor 3a [K04224]
  avpr1aa (116038725): arginine vasopressin receptor 1Aa [K04226]
  116047909: arg8-vasotocin receptor-like [K04226]
  oxtra (116041735): oxytocin receptor [K04229]
  oxtrb (116051571): oxytocin receptor like [K04229]
  lhcgr (116052122): lutropin-choriogonadotropic hormone receptor isoform X2 [K04248]
  116039535: prostaglandin E2 receptor EP1 subtype-like [K04258]
  116046749: prostaglandin E2 receptor EP1 subtype-like [K04258]
  ptger1c (116059453): prostaglandin E receptor 1c (subtype EP1) [K04258]
  ptger3 (116055466): prostaglandin E2 receptor EP3 subtype [K04260]
  ptgfr (116063406): prostaglandin F2-alpha receptor [K04262]
  tbxa2r (116055445): thromboxane A2 receptor isoform X1 [K04264]
  adora2ab (116035142): adenosine A2a receptor b [K04266]
  116051639: adenosine receptor A2a-like [K04266]
  adora2b (116058210): adenosine receptor A2b [K04267]
  ptafr (116057641): platelet-activating factor receptor [K04279]
  trhra (116035358): thyrotropin-releasing hormone receptor [K04282]
  trhr2 (116040244): thyrotropin releasing hormone receptor 2 [K04282]
  116043636: thyrotropin-releasing hormone receptor-like [K04282]
  trhrb (116047147): thyrotropin-releasing hormone receptor b [K04282]
  ltb4r2b (116048835): leukotriene B4 receptor 2b [K04297]
  cysltr1 (116036615): cysteinyl leukotriene receptor 1 [K04322]
  cysltr3 (116064562): cysteinyl leukotriene receptor 2 [K04322]
  cacna1ab (116042548): voltage-dependent calcium channel P/Q type alpha-1A [K04344]
  cacna1aa (116051851): voltage-dependent calcium channel P/Q type alpha-1A [K04344]
  prkacab (116042812): cAMP-dependent protein kinase catalytic subunit alpha [K04345; EC 2.7.11.11]
  prkacbb (116046015): protein kinase, cAMP-dependent, catalytic, beta b isoform X1 [K04345; EC 2.7.11.11]
  prkacba (116055353): protein kinase, cAMP-dependent, catalytic, beta a isoform X1 [K04345; EC 2.7.11.11]
  prkacaa (116059452): protein kinase, cAMP-dependent, catalytic, alpha, genome duplicate a isoform X1 [K04345; EC 2.7.11.11]
  ppp3cb (116036523): serine/threonine-protein phosphatase 2B catalytic subunit [K04348; EC 3.1.3.16]
  116039874: serine/threonine-protein phosphatase 2B catalytic subunit [K04348; EC 3.1.3.16]
  ppp3ccb (116041830): serine/threonine-protein phosphatase 2B catalytic subunit [K04348; EC 3.1.3.16]
  ppp3cca (116047658): serine/threonine-protein phosphatase 2B catalytic subunit [K04348; EC 3.1.3.16]
  116064701: serine/threonine-protein phosphatase 2B catalytic subunit [K04348; EC 3.1.3.16]
  egf (116052916): epidermal growth factor [K04357]
  fgf20b (116036622): fibroblast growth factor [K04358]
  fgf3 (116041152): fibroblast growth factor [K04358]
  fgf4 (116041153): fibroblast growth factor [K04358]
  116042909: fibroblast growth factor [K04358]
  fgf8b (116043060): fibroblast growth factor [K04358]
  fgf9 (116043160): fibroblast growth factor [K04358]
  fgf17 (116050646): fibroblast growth factor [K04358]
  fgf18a (116052635): fibroblast growth factor [K04358]
  116053017: fibroblast growth factor [K04358]
  fgf8a (116053626): fibroblast growth factor [K04358]
  fgf5 (116053849): fibroblast growth factor [K04358]
  fgf10b (116054278): fibroblast growth factor [K04358]
  fgf7 (116054568): fibroblast growth factor [K04358]
  116060139: fibroblast growth factor [K04358]
  fgf24 (116062529): fibroblast growth factor [K04358]
  fgf22 (116063498): fibroblast growth factor [K04358]
  116064232: fibroblast growth factor [K04358]
  fgf16 (116064488): fibroblast growth factor [K04358]
  116042707: platelet-derived growth factor subunit A [K04359]
  pdgfab (116059555): platelet-derived growth factor subunit A [K04359]
  ntrk2a (116056646): neurotrophic tyrosine kinase, receptor, type 2a isoform X1 [K04360; EC 2.7.10.1]
  ntrk2b (116062849): neurotrophic tyrosine kinase, receptor, type 2b isoform X1 [K04360; EC 2.7.10.1]
  egfra (116046206): epidermal growth factor receptor [K04361; EC 2.7.10.1]
  116056499: melanoma receptor tyrosine-protein kinase-like [K04361; EC 2.7.10.1]
  116041780: fibroblast growth factor receptor 1-A-like [K04362; EC 2.7.10.1]
  fgfr1a (116050569): fibroblast growth factor receptor 1-A isoform X1 [K04362; EC 2.7.10.1]
  116050702: fibroblast growth factor receptor 1-like [K04362; EC 2.7.10.1]
  pdgfra (116058814): platelet-derived growth factor receptor alpha [K04363; EC 2.7.10.1]
  116035329: nuclear factor of activated T-cells, cytoplasmic 1-like isoform X1 [K04446]
  nfatc1 (116047157): nuclear factor of activated T-cells, cytoplasmic 1 isoform X1 [K04446]
  camk2d2 (116040540): calcium/calmodulin-dependent protein kinase type II delta 2 chain isoform X1 [K04515; EC 2.7.11.17]
  camk2b2 (116041821): calcium/calmodulin-dependent protein kinase type II subunit beta isoform X1 [K04515; EC 2.7.11.17]
  camk2d1 (116049824): calcium/calmodulin-dependent protein kinase type II delta 1 chain isoform X1 [K04515; EC 2.7.11.17]
  camk2b1 (116054185): calcium/calmodulin-dependent protein kinase (CaM kinase) II beta 1 isoform X1 [K04515; EC 2.7.11.17]
  116061519: calcium/calmodulin-dependent protein kinase type II subunit gamma isoform X1 [K04515; EC 2.7.11.17]
  116061713: calcium/calmodulin-dependent protein kinase type II subunit gamma-like isoform X1 [K04515; EC 2.7.11.17]
  camk2a (116063584): calcium/calmodulin-dependent protein kinase type II subunit alpha [K04515; EC 2.7.11.17]
  grm1b (116057666): metabotropic glutamate receptor 1b isoform X1 [K04603]
  grm1a (116066169): metabotropic glutamate receptor 1 isoform X2 [K04603]
  grm5a (116037088): glutamate receptor, metabotropic 5a isoform X2 [K04604]
  grm5b (116048237): metabotropic glutamate receptor 5b [K04604]
  gnas (116040638): guanine nucleotide-binding protein G(s) subunit alpha [K04632]
  116051389: guanine nucleotide-binding protein G(s) subunit alpha-like [K04632]
  116056574: guanine nucleotide-binding protein G(q) subunit alpha [K04634]
  116062773: guanine nucleotide-binding protein G(q) subunit alpha-like isoform X1 [K04634]
  116055441: guanine nucleotide-binding protein G(q) subunit alpha-like isoform X1 [K04635]
  gna11b (116057356): guanine nucleotide-binding protein subunit alpha-11b isoform X1 [K04635]
  gna14a (116056563): guanine nucleotide-binding protein subunit alpha-14 [K04636]
  116055393: guanine nucleotide-binding protein subunit alpha-15 [K04637]
  sphk2 (116049607): sphingosine kinase 2 [K04718; EC 2.7.1.91]
  cacna1bb (116034744): voltage-dependent calcium channel N type alpha-1B [K04849]
  cacna1ba (116050657): voltage-dependent calcium channel N type alpha-1B [K04849]
  cacna1c (116059999): voltage-dependent calcium channel L type alpha-1C [K04850]
  cacna1db (116040630): voltage-dependent calcium channel L type alpha-1D [K04851]
  cacna1da (116041539): voltage-dependent calcium channel L type alpha-1D [K04851]
  cacna1eb (116046006): voltage-dependent calcium channel R type alpha-1E [K04852]
  cacna1ea (116055307): voltage-dependent calcium channel R type alpha-1E [K04852]
  cacna1fa (116043571): voltage-dependent calcium channel L type alpha-1F [K04853]
  cacna1fb (116045489): voltage-dependent calcium channel L type alpha-1F [K04853]
  cacna1g (116059231): voltage-dependent calcium channel T type alpha-1G [K04854]
  116038127: voltage-dependent T-type calcium channel subunit alpha-1H-like isoform X1 [K04855]
  116038179: voltage-dependent T-type calcium channel subunit alpha-1H-like isoform X1 [K04855]
  itpr1b (116036270): inositol 1,4,5-triphosphate receptor type 1 [K04958]
  116065778: inositol 1,4,5-triphosphate receptor type 1 [K04958]
  itpr2 (116062267): inositol 1,4,5-triphosphate receptor type 2 [K04959]
  itpr3 (116063113): inositol 1,4,5-triphosphate receptor type 3 [K04960]
  ryr1b (116040031): ryanodine receptor 1b isoform X1 [K04961]
  ryr1a (116064741): ryanodine receptor 1 isoform X2 [K04961]
  ryr2b (116055941): ryanodine receptor 2 [K04962]
  ryr2a (116067503): ryanodine receptor 2 [K04962]
  116035508: ryanodine receptor 3 [K04963]
  ryr3 (116066263): ryanodine receptor 3 [K04963]
  mcoln2 (116055420): mucolipin 2 [K04993]
  mcoln3b (116039104): mucolipin 3 [K04994]
  mcoln3a (116046216): mucolipin 3 [K04994]
  erbb2 (116061112): receptor tyrosine-protein kinase erbB-2 isoform X1 [K05083; EC 2.7.10.1]
  erbb3b (116038790): receptor tyrosine-protein kinase erbB-3b [K05084; EC 2.7.10.1]
  erbb3a (116041689): receptor tyrosine-protein kinase erbB-3a isoform X1 [K05084; EC 2.7.10.1]
  116044446: receptor tyrosine-protein kinase erbB-4 isoform X1 [K05085; EC 2.7.10.1]
  116050203: receptor tyrosine-protein kinase erbB-4-like isoform X1 [K05085; EC 2.7.10.1]
  116062368: platelet-derived growth factor receptor beta-like [K05089; EC 2.7.10.1]
  pdgfrb (116064307): platelet-derived growth factor receptor beta [K05089; EC 2.7.10.1]
  fgfr2 (116039340): fibroblast growth factor receptor 2 isoform X1 [K05093; EC 2.7.10.1]
  si:ch211-167j9.5 (116040274): tyrosine kinase receptor Cad96Ca [K05093; EC 2.7.10.1]
  fgfr3 (116036735): fibroblast growth factor receptor 3 isoform X3 [K05094; EC 2.7.10.1]
  fgfr4 (116055969): fibroblast growth factor receptor 4 [K05095; EC 2.7.10.1]
  flt1 (116037936): vascular endothelial growth factor receptor 1 isoform X1 [K05096; EC 2.7.10.1]
  kdrl (116052518): vascular endothelial growth factor receptor kdr-like isoform X1 [K05096; EC 2.7.10.1]
  flt4 (116064227): vascular endothelial growth factor receptor 3 isoform X1 [K05097; EC 2.7.10.1]
  kdr (116058785): vascular endothelial growth factor receptor 2 isoform X1 [K05098; EC 2.7.10.1]
  met (116036253): hepatocyte growth factor receptor isoform X1 [K05099; EC 2.7.10.1]
  mst1rb (116036202): macrophage-stimulating protein receptor isoform X1 [K05100; EC 2.7.10.1]
  116051312: macrophage-stimulating protein receptor-like [K05100; EC 2.7.10.1]
  ntrk3a (116040213): NT-3 growth factor receptor isoform X2 [K05101; EC 2.7.10.1]
  ntrk3b (116057163): NT-3 growth factor receptor isoform X1 [K05101; EC 2.7.10.1]
  ret (116039377): proto-oncogene tyrosine-protein kinase receptor Ret isoform X1 [K05126; EC 2.7.10.1]
  grin1a (116034713): glutamate receptor ionotropic, NMDA 1 [K05208]
  grin1b (116051630): glutamate receptor ionotropic, NMDA 1 [K05208]
  grin2aa (116065372): glutamate receptor ionotropic, NMDA 2A [K05209]
  grin2bb (116040426): glutamate receptor ionotropic, NMDA 2B [K05210]
  116065533: glutamate receptor ionotropic, NMDA 2B [K05210]
  116061373: glutamate receptor ionotropic, NMDA 2C [K05211]
  grin2ca (116063914): glutamate receptor ionotropic, NMDA 2C [K05211]
  grin2da (116046384): glutamate receptor ionotropic, NMDA 2D [K05212]
  grin2db (116049642): glutamate receptor ionotropic, NMDA 2D [K05212]
  grin3a (116048875): glutamate receptor ionotropic, NMDA 3A [K05213]
  grin3ba (116057336): glutamate receptor ionotropic, NMDA 3B [K05214]
  grin3bb (116060759): glutamate receptor ionotropic, NMDA 3B [K05214]
  p2rx2 (116056918): P2X purinoceptor 2 [K05216]
  p2rx3a (116052412): P2X purinoceptor 3 [K05217]
  p2rx3b (116060725): P2X purinoceptor 3 [K05217]
  116050513: P2X purinoceptor 4-like [K05218]
  116046528: P2X purinoceptor 5 [K05219]
  p2rx5 (116058244): P2X purinoceptor 5 [K05219]
  p2rx7 (116054296): P2X purinoceptor 7 [K05220]
  vegfba (116052567): vascular endothelial growth factor A [K05448]
  vegfaa (116059810): vascular endothelial growth factor A [K05448]
  vegfab (116066045): vascular endothelial growth factor A [K05448]
  116044691: vascular endothelial growth factor C/D [K05449]
  vegfd (116054674): vascular endothelial growth factor C/D [K05449]
  vegfc (116064509): vascular endothelial growth factor C/D [K05449]
  pdgfd (116048250): platelet derived growth factor C/D [K05450]
  pdgfc (116052917): platelet derived growth factor C/D [K05450]
  gdnfa (116034952): glial cell derived neurotrophic factor [K05452]
  116056550: glial cell derived neurotrophic factor [K05452]
  hgfb (116045660): hepatocyte growth factor [K05460]
  hgfa (116060187): hepatocyte growth factor [K05460]
  drd5a (116034940): D(1B) dopamine receptor [K05840]
  116056393: D(1)-like dopamine receptor [K05840]
  116061138: D(5)-like dopamine receptor [K05840]
  slc8a4b (116039904): solute carrier family 8 member 4b isoform X1 [K05849]
  slc8a1a (116048137): sodium/calcium exchanger 1a isoform X1 [K05849]
  slc8a2b (116053188): sodium/calcium exchanger 2b [K05849]
  slc8a3 (116057404): sodium/calcium exchanger 3 isoform X1 [K05849]
  slc8a2a (116058222): sodium/calcium exchanger 2a isoform X1 [K05849]
  slc8a4a (116058257): solute carrier family 8 member 4a [K05849]
  slc8a1b (116061669): sodium/calcium exchanger 1b isoform X1 [K05849]
  116036252: P-type Ca2+ transporter type 2B [K05850; EC 7.2.2.10]
  116047816: P-type Ca2+ transporter type 2B [K05850; EC 7.2.2.10]
  116048394: P-type Ca2+ transporter type 2B [K05850; EC 7.2.2.10]
  atp2b2 (116051337): P-type Ca2+ transporter type 2B [K05850; EC 7.2.2.10]
  atp2b3b (116058071): P-type Ca2+ transporter type 2B [K05850; EC 7.2.2.10]
  atp2b1a (116059962): P-type Ca2+ transporter type 2B [K05850; EC 7.2.2.10]
  atp2a2b (116035082): P-type Ca2+ transporter type 2A [K05853; EC 7.2.2.10]
  116051657: P-type Ca2+ transporter type 2A [K05853; EC 7.2.2.10]
  atp2a3 (116058125): P-type Ca2+ transporter type 2A [K05853; EC 7.2.2.10]
  si:dkey-28b4.8 (116060473): P-type Ca2+ transporter type 2A [K05853; EC 7.2.2.10]
  atp2a1l (116061048): P-type Ca2+ transporter type 2A [K05853; EC 7.2.2.10]
  atp2a1 (116065400): P-type Ca2+ transporter type 2A [K05853; EC 7.2.2.10]
  116036882: phosphatidylinositol phospholipase C, delta [K05857; EC 3.1.4.11]
  plcd1a (116037882): 1-phosphatidylinositol 4,5-bisphosphate phosphodiesterase delta-1a isoform X1 [K05857; EC 3.1.4.11]
  116053544: phosphatidylinositol phospholipase C, delta [K05857; EC 3.1.4.11]
  plcd1b (116055053): 1-phosphatidylinositol 4,5-bisphosphate phosphodiesterase delta-1b isoform X1 [K05857; EC 3.1.4.11]
  116061889: phosphatidylinositol phospholipase C, delta [K05857; EC 3.1.4.11]
  plcd3a (116063899): 1-phosphatidylinositol 4,5-bisphosphate phosphodiesterase delta-3-A isoform X2 [K05857; EC 3.1.4.11]
  116067518: phosphatidylinositol phospholipase C, delta [K05857; EC 3.1.4.11]
  plcb2 (116035628): 1-phosphatidylinositol 4,5-bisphosphate phosphodiesterase beta-2 isoform X2 [K05858; EC 3.1.4.11]
  plcb3 (116039890): 1-phosphatidylinositol 4,5-bisphosphate phosphodiesterase beta-3 [K05858; EC 3.1.4.11]
  plcb1l (116041939): phosphatidylinositol phospholipase C, beta [K05858; EC 3.1.4.11]
  116057948: phosphatidylinositol phospholipase C, beta [K05858; EC 3.1.4.11]
  116061747: phosphatidylinositol phospholipase C, beta [K05858; EC 3.1.4.11]
  plcg2 (116040257): 1-phosphatidylinositol 4,5-bisphosphate phosphodiesterase gamma-2 isoform X1 [K05859; EC 3.1.4.11]
  plce1 (116061354): 1-phosphatidylinositol 4,5-bisphosphate phosphodiesterase epsilon-1 isoform X1 [K05860; EC 3.1.4.11]
  116038420: phosphatidylinositol phospholipase C, zeta [K05861; EC 3.1.4.11]
  vdac1 (116056050): voltage-dependent anion-selective channel protein 1 [K05862]
  slc25a4 (116034248): ADP/ATP translocase 1 [K05863]
  slc25a5 (116052352): ADP/ATP translocase 2 [K05863]
  si:dkey-251i10.1 (116064828): ADP/ATP translocase 2 [K05863]
  116050917: troponin C, slow skeletal and cardiac muscles [K05865]
  tnnc1a (116062160): troponin C, slow skeletal and cardiac muscles [K05865]
  si:ch73-60h1.1 (116059162): calcium/calmodulin-dependent protein kinase type IV [K05869; EC 2.7.11.17]
  116044716: protein-tyrosine kinase 2-beta-like isoform X1 [K05871; EC 2.7.10.2]
  ptk2bb (116066076): protein tyrosine kinase 2 beta, b [K05871; EC 2.7.10.2]
  116059221: serine/threonine-protein phosphatase 2B regulatory subunit [K06268]
  ppp3r1a (116061807): serine/threonine-protein phosphatase 2B regulatory subunit [K06268]
  phka1a (116053122): phosphorylase kinase alpha/beta subunit [K07190]
  phka2 (116054664): phosphorylase kinase alpha/beta subunit [K07190]
  phkb (116056790): phosphorylase kinase alpha/beta subunit [K07190]
  116038182: adenylate cyclase 1 [K08041; EC 4.6.1.1]
  116046040: adenylate cyclase 1 [K08041; EC 4.6.1.1]
  adcy2b (116041211): adenylate cyclase type 2b isoform X1 [K08042; EC 4.6.1.1]
  adcy2a (116049201): adenylate cyclase type 2 isoform X1 [K08042; EC 4.6.1.1]
  116066254: adenylate cyclase 3 [K08043; EC 4.6.1.1]
  116066597: adenylate cyclase 3 [K08043; EC 4.6.1.1]
  adcy7 (116037616): adenylate cyclase type 7 isoform X1 [K08047; EC 4.6.1.1]
  adcy8 (116044740): adenylate cyclase type 8 isoform X1 [K08048; EC 4.6.1.1]
  si:dkey-206f10.1 (116066255): adenylate cyclase type 8 isoform X1 [K08048; EC 4.6.1.1]
  adcy9a (116042792): adenylate cyclase type 9 isoform X1 [K08049; EC 4.6.1.1]
  116059342: adenylate cyclase 9 [K08049; EC 4.6.1.1]
  tgfa (116041613): transforming growth factor, alpha [K08774]
  116034593: calcium/calmodulin-dependent protein kinase type 1D-like [K08794; EC 2.7.11.17]
  camk1db (116038315): calcium/calmodulin-dependent protein kinase I [K08794; EC 2.7.11.17]
  camk1a (116041504): calcium/calmodulin-dependent protein kinase type 1 [K08794; EC 2.7.11.17]
  camk1gb (116043671): calcium/calmodulin-dependent protein kinase IGb isoform X2 [K08794; EC 2.7.11.17]
  camk1da (116054520): calcium/calmodulin-dependent protein kinase type 1D [K08794; EC 2.7.11.17]
  camk1b (116067251): calcium/calmodulin-dependent protein kinase type 1 isoform X1 [K08794; EC 2.7.11.17]
  ppifa (116054728): peptidyl-prolyl isomerase F (cyclophilin D) [K09565; EC 5.2.1.8]
  116061264: peptidyl-prolyl isomerase F (cyclophilin D) [K09565; EC 5.2.1.8]
  116045014: T-cell receptor beta chain V region [K10785]
  tnnc2.2 (116040648): troponin C, skeletal muscle [K12042]
  si:rp71-17i16.4 (116041060): troponin C, skeletal muscle [K12042]
  nos1 (116054158): nitric oxide synthase, brain isoform X2 [K13240; EC 1.14.13.39]
  pde1cb (116045961): calcium/calmodulin-dependent 3',5'-cyclic nucleotide phosphodiesterase [K13755; EC 3.1.4.17]
  pde1a (116046219): calcium/calmodulin-dependent 3',5'-cyclic nucleotide phosphodiesterase [K13755; EC 3.1.4.17]
  pde1ca (116050123): calcium/calmodulin-dependent 3',5'-cyclic nucleotide phosphodiesterase [K13755; EC 3.1.4.17]
  116051592: calcium/calmodulin-dependent 3',5'-cyclic nucleotide phosphodiesterase [K13755; EC 3.1.4.17]
  tpcn2 (116045203): two pore calcium channel protein 2 [K14077]
  vdac2 (116054975): voltage-dependent anion-selective channel protein 2 [K15040]
  116061214: voltage-dependent anion-selective channel protein 2 isoform X2 [K15040]
  zgc:56235 (116051018): voltage-dependent anion-selective channel protein 2 isoform X1 [K15041]
  vdac3 (116054002): voltage-dependent anion-selective channel protein 3 isoform X3 [K15041]
  tfeb (116067008): transcription factor EB isoform X1 [K15590]
  orai1b (116034963): calcium release-activated calcium channel protein 1 [K16056]
  116062327: calcium release-activated calcium channel protein 1 [K16056]
  orai2 (116055880): calcium release-activated calcium channel protein 2 [K16057]
  116036420: stromal interaction molecule 1-like isoform X1 [K16059]
  stim1a (116048331): stromal interaction molecule 1a isoform X1 [K16059]
  tpcn1 (116056798): two pore calcium channel protein 1 [K16896]
  nfatc2a (116043702): nuclear factor of activated T-cells, cytoplasmic 2 isoform X2 [K17332]
  116051528: nuclear factor of activated T-cells, cytoplasmic 2 isoform X1 [K17332]
  116036317: nuclear factor of activated T-cells, cytoplasmic 3-like isoform X1 [K17333]
  nfatc3a (116060673): nuclear factor of activated T-cells, cytoplasmic 3 isoform X3 [K17333]
  nfatc4 (116048826): nuclear factor of activated T-cells, cytoplasmic 4 [K17334]
  pdgfba (116042761): platelet-derived growth factor subunit B [K17386]
  stim2a (116040420): stromal interaction molecule 2 isoform X1 [K18196]
  stim2b (116043312): stromal interaction molecule 2 isoform X1 [K18196]
  116037089: fibroblast growth factor 1 [K18496]
  fgf1a (116064288): fibroblast growth factor 1 [K18496]
  fgf2 (116062503): fibroblast growth factor 2 [K18497]
  116057228: protein kinase C beta type-like isoform X1 [K19662; EC 2.7.11.13]
  116065376: protein kinase C beta type isoform X1 [K19662; EC 2.7.11.13]
  prkcg (116049652): protein kinase C gamma type isoform X1 [K19663; EC 2.7.11.13]
  mcu (116051785): calcium uniporter protein, mitochondrial isoform X1 [K20858]
  116053027: fibroblast growth factor 23 [K22428]
  fgf23 (116060116): fibroblast growth factor 23 [K22428]
  fgf21 (116061221): fibroblast growth factor 21 [K22429]
  fgf19 (116041159): fibroblast growth factor 19 [K22603]
  116048263: sarcolipin [K22642]
  mst1 (116051269): hepatocyte growth factor-like protein [K23441]
  116044590: calsequestrin 2 [K23445]
  casq2 (116047238): calsequestrin 2 [K23445]
  116061847: triadin [K23449]
  116061249: sarcoplasmic reticulum histidine-rich calcium-binding protein [K23450]
  casq1b (116053287): calsequestrin 1 [K23468]
  casq1a (116055068): calsequestrin 1 [K23468]

The pathway described above: Calcium signaling pathway - Sander lucioperca (pikeperch)
KEGG pathway sluc04020
Class: Environmental Information Processing > Signal transduction
